Pathway: O-Antigen repeat unit biosynthesis - Kaistella daneshvariae
KEGG pathway kda00542
Organism: Kaistella daneshvariae (Prokaryotes > Bacteria > Bacteroidota > Kaistella)
Genes are placed on KEGG's reference pathway by orthology. The organism may not use every step.
Only part of this genome's gene assignments is listed here.
Class: Metabolism > Glycan biosynthesis and metabolism

[Genes]
  EIB71_05670: undecaprenyl\/decaprenyl-phosphate alpha-N-acetylglucosaminyl 1-phosphate transferase [K02851; EC 2.7.8.33, 2.7.8.35]
